Lipoprotein biosynthesis (signal peptide cleavage) in Rhizosphaericola mali

Class: Protein modification. Proteins placed by automatic annotation (unreviewed entries).

Other members. Genes: lspA (E0W69_015195, A0A5P2G405)
